Pyrroloquinoline quinone biosynthesis in Methylocucumis oryzae

Class: Cofactor biosynthesis. Proteins placed by automatic annotation (unreviewed entries).

Member: pyrroloquinoline-quinone synthase (EC 1.3.3.11). Genes: pqqC (VZ94_04210, A0A0F3IPJ6)
  6-(2-amino-2-carboxyethyl)-7,8-dioxo-1,2,3,4,7,8-hexahydroquinoline-2,4-dicarboxylate + 3 O2 = pyrroloquinoline quinone + 2 H2O2 + 2 H2O + H(+) [RHEA:10692]
Other members. Genes: pqqB (VZ94_04215, A0A0F3IL98)
